L-histidine biosynthesis in Dysgonomonas gadei ATCC BAA-286

Class: Amino-acid biosynthesis. Proteins placed by automatic annotation (unreviewed entries).

Sub-pathway: L-histidine from 5-phospho-alpha-D-ribose 1-diphosphate
Step 1 of 9: ATP phosphoribosyltransferase (EC 2.4.2.17). Genes: hisG (HMPREF9455_01025, F5IVX5)
  1-(5-phospho-beta-D-ribosyl)-ATP + diphosphate = 5-phospho-alpha-D-ribose 1-diphosphate + ATP [RHEA:18473]
Step 3 of 9: phosphoribosyl-AMP cyclohydrolase (EC 3.5.4.19); phosphoribosyl-ATP diphosphatase (EC 3.6.1.31). Genes: hisI (HMPREF9455_00102, F5ISN5)
  1-(5-phospho-beta-D-ribosyl)-5'-AMP + H2O = 1-(5-phospho-beta-D-ribosyl)-5-[(5-phospho-beta-D-ribosylamino)methylideneamino]imidazole-4-carboxamide [RHEA:20049]
  1-(5-phospho-beta-D-ribosyl)-ATP + H2O = 1-(5-phospho-beta-D-ribosyl)-5'-AMP + diphosphate + H(+) [RHEA:22828]
Step 4 of 9: 1-(5-phosphoribosyl)-5-[(5-phosphoribosylamino)methylideneamino]imidazole-4-carboxamide isomerase (EC 5.3.1.16). Genes: hisA (HMPREF9455_00099, F5ISN2)
  1-(5-phospho-beta-D-ribosyl)-5-[(5-phospho-beta-D-ribosylamino)methylideneamino]imidazole-4-carboxamide = 5-[(5-phospho-1-deoxy-D-ribulos-1-ylimino)methylamino]-1-(5-phospho-beta-D-ribosyl)imidazole-4-carboxamide [RHEA:15469]
Step 5 of 9: imidazole glycerol-phosphate synthase (EC 4.3.2.10). Genes: HMPREF9455_00101 (F5ISN4)
  5-[(5-phospho-1-deoxy-D-ribulos-1-ylimino)methylamino]-1-(5-phospho-beta-D-ribosyl)imidazole-4-carboxamide + L-glutamine = D-erythro-1-(imidazol-4-yl)glycerol 3-phosphate + 5-amino-1-(5-phospho-beta-D-ribosyl)imidazole-4-carboxamide + L-glutamate + H(+) [RHEA:24793]
Step 5 of 9: imidazole glycerol-phosphate synthase (EC 4.3.2.10); glutaminase (EC 3.5.1.2). Genes: hisH (HMPREF9455_00097, F5ISN0)
  5-[(5-phospho-1-deoxy-D-ribulos-1-ylimino)methylamino]-1-(5-phospho-beta-D-ribosyl)imidazole-4-carboxamide + L-glutamine = D-erythro-1-(imidazol-4-yl)glycerol 3-phosphate + 5-amino-1-(5-phospho-beta-D-ribosyl)imidazole-4-carboxamide + L-glutamate + H(+) [RHEA:24793]
  L-glutamine + H2O = L-glutamate + NH4(+) [RHEA:15889]
Step 6 of 9: imidazoleglycerol-phosphate dehydratase (EC 4.2.1.19); histidinol-phosphatase (EC 3.1.3.15). Genes: hisB (HMPREF9455_01018, F5IVW8)
  D-erythro-1-(imidazol-4-yl)glycerol 3-phosphate = 3-(imidazol-4-yl)-2-oxopropyl phosphate + H2O [RHEA:11040]
  L-histidinol phosphate + H2O = L-histidinol + phosphate [RHEA:14465]
Step 7 of 9: histidinol-phosphate transaminase (EC 2.6.1.9). Genes: hisC (HMPREF9455_01019, F5IVW9)
  L-histidinol phosphate + 2-oxoglutarate = 3-(imidazol-4-yl)-2-oxopropyl phosphate + L-glutamate [RHEA:23744]
Step 9 of 9: histidinol dehydrogenase (EC 1.1.1.23). Genes: hisD (HMPREF9455_01023, F5IVX3)
  L-histidinol + 2 NAD(+) + H2O = L-histidine + 2 NADH + 3 H(+) [RHEA:20641]
